Pathway: Arginine biosynthesis - Nordella sp. HKS 07
KEGG pathway noh00220
Organism: Nordella sp. HKS 07 (Prokaryotes > Bacteria > Alphaproteobacteria > Nordella)
Projected from a reference pathway through KEGG orthologs, so not all of it need apply to this organism.
Class: Metabolism > Amino acid metabolism

Ornithine biosynthesis, glutamate => ornithine (module M00028, complete in this genome):
Step 1: L-Glutamate => N-Acetyl-L-glutamate. Acetyl-CoA + L-Glutamate <=> CoA + N-Acetyl-L-glutamate (R00259, EC 2.3.1.1). Catalysed by glutamate N-acetyltransferase / amino-acid N-acetyltransferase: argJ (G5V57_04900).
Step 2: N-Acetyl-L-glutamate => N-Acetyl-L-glutamate 5-phosphate. ATP + N-Acetyl-L-glutamate <=> ADP + N-Acetyl-L-glutamate 5-phosphate (R02649, EC 2.7.2.8). Catalysed by acetylglutamate kinase: argB (G5V57_18380).
Step 3: N-Acetyl-L-glutamate 5-phosphate => N-Acetyl-L-glutamate 5-semialdehyde. N-Acetyl-L-glutamate 5-semialdehyde + Orthophosphate + NADP+ <=> N-Acetyl-L-glutamate 5-phosphate + NADPH + H+ (R03443, EC 1.2.1.38). Catalysed by N-acetyl-gamma-glutamyl-phosphate reductase: G5V57_26505.
Step 4: N-Acetyl-L-glutamate 5-semialdehyde => N-Acetylornithine. N-Acetylornithine + 2-Oxoglutarate <=> N-Acetyl-L-glutamate 5-semialdehyde + L-Glutamate (R02283, EC 2.6.1.11). Catalysed by acetylornithine/N-succinyldiaminopimelate aminotransferase: G5V57_15125.
Step 5: N-Acetylornithine => L-Ornithine. N-Acetylornithine + H2O <=> Acetate + L-Ornithine (R00669, EC 3.5.1.16). Catalysed by acetylornithine deacetylase: argE (G5V57_04370), argE (G5V57_15105), argE (G5V57_19145). Alternatively: N-Acetylornithine + L-Glutamate <=> L-Ornithine + N-Acetyl-L-glutamate (R02282, EC 2.3.1.35). Catalysed by glutamate N-acetyltransferase / amino-acid N-acetyltransferase: argJ.

Arginine biosynthesis, ornithine => arginine (module M00844, complete in this genome):
Step 1: Carbamoyl phosphate + L-Ornithine => L-Citrulline. Carbamoyl phosphate + L-Ornithine <=> Orthophosphate + L-Citrulline (R01398, EC 2.1.3.3). Catalysed by ornithine carbamoyltransferase: argF (G5V57_15120).
Step 2: L-Citrulline + L-Aspartate => N-(L-Arginino)succinate. ATP + L-Citrulline + L-Aspartate <=> AMP + Diphosphate + N-(L-Arginino)succinate (R01954, EC 6.3.4.5). Catalysed by argininosuccinate synthase: G5V57_10320.
Step 3: N-(L-Arginino)succinate => L-Arginine + Fumarate. N-(L-Arginino)succinate <=> Fumarate + L-Arginine (R01086, EC 4.3.2.1). Catalysed by argininosuccinate lyase: argH (G5V57_10675).

Ornithine-ammonia cycle (module M00978, partly present):
Step 1: Ammonia => L-Glutamine. ATP + L-Glutamate + Ammonia <=> ADP + Orthophosphate + L-Glutamine (R00253, EC 6.3.1.2). Catalysed by glutamine synthetase: G5V57_04205, G5V57_04280, glnT (G5V57_07095), G5V57_17810, G5V57_19465, G5V57_22240, G5V57_22845, glnA (G5V57_25660).
Step 2: L-Glutamine => Carbamoyl phosphate. 2 ATP + L-Glutamine + HCO3- + H2O <=> 2 ADP + Orthophosphate + L-Glutamate + Carbamoyl phosphate (R00575, EC 6.3.5.5). Catalysed by carbamoyl-phosphate synthase large subunit: carB (G5V57_00665), G5V57_20790; carbamoyl-phosphate synthase small subunit: carA (G5V57_00590).
Step 3: Carbamoyl phosphate => L-Citrulline. Reaction R01398 (argF), as in step 1 of module M00844.
Step 4: L-Citrulline => N-(L-Arginino)succinate. Reaction R01954 (G5V57_10320), as in step 2 of module M00844.
Step 5: N-(L-Arginino)succinate => L-Arginine. Reaction R01086 (argH), as in step 3 of module M00844.
Step 6: L-Arginine => CO2 + Ammonia. Reaction R13308. No gene is listed for this step.

Further reactions:
N-Acetyl-L-citrulline => L-Citrulline. N-Acetyl-L-citrulline + H2O <=> Acetate + L-Citrulline (R09107, EC 3.5.1.16). Catalysed by acetylornithine deacetylase: argE.
L-Arginine => L-Ornithine + Urea. L-Arginine + H2O <=> L-Ornithine + Urea (R00551, EC 3.5.3.1). Catalysed by arginase: G5V57_22880.
L-Glutamate <=> Ammonia. L-Glutamate + NAD+ + H2O <=> 2-Oxoglutarate + Ammonia + NADH + H+ (R00243, EC 1.4.1.2). Catalysed by glutamate dehydrogenase: G5V57_05840.
L-Glutamine => Ammonia. L-Glutamine + H2O <=> L-Glutamate + Ammonia (R00256, EC 3.5.1.2, 6.3.5.5). Catalysed by carbamoyl-phosphate synthase large subunit: carB, G5V57_20790; carbamoyl-phosphate synthase small subunit: carA; phosphoribosylformylglycinamidine synthase subunit PurQ / glutaminase: purQ (G5V57_30745).
Urea => Ammonia + HCO3-. Urea + 2 H2O <=> HCO3- + 2 Ammonia (R13420, EC 3.5.1.5). Catalysed by urease subunit alpha: ureC (G5V57_18545); urease subunit beta: G5V57_18540; urease subunit gamma: G5V57_18535.
2-Oxoglutarate => L-Glutamate. L-Aspartate + 2-Oxoglutarate <=> Oxaloacetate + L-Glutamate (R00355, EC 2.6.1.1). Catalysed by aspartate aminotransferase: G5V57_00845, G5V57_30580.

Modules complete in this genome:
Ornithine biosynthesis, glutamate => ornithine (M00028)
Arginine biosynthesis, ornithine => arginine (M00844)
